Organism: Rattus norvegicus (translated from human by orthology)

Regulation collected from pathway and interaction resources:
- Chd8 (ATP-dependent chromatin remodeler CHD8) represses transcription of [this gene product] [SIGNOR; PMID 32839322]
- Fos (Protein c-Fos) induces transcription of [this gene product] [TRRUST, DoRothEA confidence D; PMID 22171135]
- Jun (Transcription factor Jun) induces transcription of [this gene product] [TRRUST, DoRothEA confidence D; PMID 22171135]
- Binding partners, no direction known: Smad5 [HPRD, SPIKE; PMID 15231748]; Smad7 [HPRD, SPIKE; PMID 15231748]

Target: A6K6G8
Identifier: A6K6G8